LPS lipid A biosynthesis in Sanguibacter gelidistatuariae

Class: Bacterial outer membrane biogenesis. Proteins placed by automatic annotation (unreviewed entries).

Member: glucosamine-1-phosphate N-acetyltransferase (EC 2.3.1.157); UDP-N-acetylglucosamine diphosphorylase (EC 2.7.7.23). Genes: glmU (SAMN05216410_2481, A0A1G6QB16)
  alpha-D-glucosamine 1-phosphate + acetyl-CoA = N-acetyl-alpha-D-glucosamine 1-phosphate + CoA + H(+) [RHEA:13725]
  N-acetyl-alpha-D-glucosamine 1-phosphate + UTP + H(+) = UDP-N-acetyl-alpha-D-glucosamine + diphosphate [RHEA:13509]
